Galactose metabolism in Anabas testudineus

Class: Carbohydrate metabolism. Proteins placed by automatic annotation (unreviewed entries).

Member: aldose 1-epimerase (EC 5.1.3.3). Genes: GALM (A0A3Q1HNN6)
  alpha-D-glucose = beta-D-glucose [RHEA:10264]
  alpha-D-galactose = beta-D-galactose [RHEA:28675]
Member: UDP-glucose--hexose-1-phosphate uridylyltransferase (EC 2.7.7.12). Genes: GALT (A0A3Q1H1A6)
  alpha-D-galactose 1-phosphate + UDP-alpha-D-glucose = alpha-D-glucose 1-phosphate + UDP-alpha-D-galactose [RHEA:13989]
Member: UDP-glucose 4-epimerase (EC 5.1.3.2); UDP-N-acetylglucosamine 4-epimerase (EC 5.1.3.7). Genes: GALE (A0A3Q1J4Y6)
  UDP-alpha-D-glucose = UDP-alpha-D-galactose [RHEA:22168]
  UDP-N-acetyl-alpha-D-glucosamine = UDP-N-acetyl-alpha-D-galactosamine [RHEA:20517]
